One subsystem of EMBL GEMs Bacillus kribbensis DSM 17871, a genome-scale metabolic model of Bacillus kribbensis DSM 17871: 47 reactions and 42 genes.
The model file names no subsystems; reactions are grouped by the subsystem or pathway that their identifiers have in BiGG, VMH, KEGG or MetaCyc, so a group may be only a fragment of its pathway.

1. 4 aminobutyrate reversible transport in via proton symport
   4-Aminobutanoate [extracellular space] + H+ [extracellular space] <-> 4-Aminobutanoate [cytosol] + H+ [cytosol]
   Genes: WP_026692769.1 or WP_026695465.1

2. Acetaldehyde reversible transport
   Acetaldehyde [extracellular space] <-> Acetaldehyde [cytosol]
   Genes: none (spontaneous)

3. 2 oxoglutarate reversible transport via symport
   2-Oxoglutarate [extracellular space] + H+ [extracellular space] <-> 2-Oxoglutarate [cytosol] + H+ [cytosol]
   Genes: WP_026694149.1

4. L alanine reversible transport via proton symport
   L-Alanine [extracellular space] + H+ [extracellular space] <-> L-Alanine [cytosol] + H+ [cytosol]
   Genes: WP_035321821.1

5. Alanine-Sodium symporter
   L-Alanine [extracellular space] + Sodium [extracellular space] -> L-Alanine [cytosol] + Sodium [cytosol]
   Genes: WP_035321821.1

6. D arabinose reversible transport
   D Arabinose [extracellular space] <-> D Arabinose [cytosol]

7. L arganine reversible transport via proton symport
   L-Arginine [extracellular space] + H+ [extracellular space] -> L-Arginine [cytosol] + H+ [cytosol]
   Genes: WP_026692616.1 or WP_026694109.1 or WP_026694595.1 or WP_035323045.1

8. Aspartate transport via proton symport (2 H)
   L-Aspartate [extracellular space] + 2 H+ [extracellular space] -> L-Aspartate [cytosol] + 2 H+ [cytosol]
   Genes: WP_026695893.1

9. Benzoate transport (diffusion)
   Benzoate [extracellular space] <-> Benzoate [cytosol]
   Genes: none (spontaneous)

10. Lysine/Cadaverine antiporter
   1,5-Diaminopentane [cytosol] + H+ [extracellular space] + L-Lysine [extracellular space] -> H+ [cytosol] + L-Lysine [cytosol] + 1,5-Diaminopentane [extracellular space]

11. CO2 transporter via diffusion
   CO2 [extracellular space] <-> CO2 [cytosol]
   Genes: none (spontaneous)

12. Deoxycytidine transport in via proton symport
   Deoxycytidine [extracellular space] + H+ [extracellular space] -> Deoxycytidine [cytosol] + H+ [cytosol]
   Genes: WP_026692939.1 or WP_026694524.1

13. Deoxyribose transport via ABC system
   ATP [cytosol] + H2O [cytosol] + Deoxyribose [extracellular space] -> ADP [cytosol] + H+ [cytosol] + Phosphate [cytosol] + Deoxyribose [cytosol]
   Genes: WP_026696110.1 and WP_026696112.1 and WP_026696113.1 and WP_051348831.1

14. Ethanolamine transport via diffusion  extracellular
   Ethanolamine [extracellular space] <-> Ethanolamine [cytosol]

15. Fumarate transport via proton symport (2 H)
   Fumarate [extracellular space] + 2 H+ [extracellular space] -> Fumarate [cytosol] + 2 H+ [cytosol]
   Genes: WP_026695893.1

16. D-glucose transport in via proton symport
   D-Glucose [extracellular space] + H+ [extracellular space] -> D-Glucose [cytosol] + H+ [cytosol]
   Genes: WP_026694230.1

17. Glycolate transport via proton symport, reversible
   Glycolate [extracellular space] + H+ [extracellular space] <-> Glycolate [cytosol] + H+ [cytosol]
   Genes: WP_026695317.1

18. Glycerol transport via channel
   Glycerol [cytosol] <-> Glycerol [extracellular space]
   Genes: WP_026696123.1

19. Glycine reversible transport via proton symport
   Glycine [extracellular space] + H+ [extracellular space] <-> Glycine [cytosol] + H+ [cytosol]
   Genes: WP_026695126.1 or WP_035321821.1

20. Guanine reversible transport via proton symport
   Guanine [extracellular space] + H+ [extracellular space] -> Guanine [cytosol] + H+ [cytosol]
   Genes: WP_026693098.1 or WP_026695064.1

21. H2O transport via diffusion
   H2O [extracellular space] <-> H2O [cytosol]
   Genes: none (spontaneous)

22. H2St
   Hydrogen sulfide [extracellular space] <-> Hydrogen sulfide [cytosol]
   Genes: none (spontaneous)

23. Hypoxanthine reversible transport via proton symport
   H+ [extracellular space] + Hypoxanthine [extracellular space] -> H+ [cytosol] + Hypoxanthine [cytosol]
   Genes: WP_026693098.1 or WP_026695064.1

24. L-idonate transport via proton symport, reversible, EC 3.6.3
   H+ [extracellular space] + L-Idonate [extracellular space] <-> H+ [cytosol] + L-Idonate [cytosol]

25. Potassium reversible transport  via proton symport
   H+ [extracellular space] + Potassium [extracellular space] -> H+ [cytosol] + Potassium [cytosol]
   Genes: WP_026692197.1 or WP_026695942.1 or (WP_026692197.1 and WP_026696084.1)

26. L lactate reversible transport via proton symport
   H+ [extracellular space] + L-Lactate [extracellular space] <-> H+ [cytosol] + L-Lactate [cytosol]
   Genes: WP_026695317.1

27. L lysine reversible transport via proton symport
   H+ [extracellular space] + L-Lysine [extracellular space] -> H+ [cytosol] + L-Lysine [cytosol]
   Genes: WP_026694563.1 or WP_035323049.1

28. Malate transport via proton symport (2 H)
   2 H+ [extracellular space] + L-Malate [extracellular space] -> 2 H+ [cytosol] + L-Malate [cytosol]
   Genes: WP_026695893.1

29. Sodium proton antiporter  HNA is 11
   Sodium [cytosol] + H+ [extracellular space] -> H+ [cytosol] + Sodium [extracellular space]
   Genes: WP_026692268.1 or WP_026694432.1 or WP_026695939.1

30. Nicotinamide acid uptake
   Nicotinamide [extracellular space] -> Nicotinamide [cytosol]

31. Ammonia reversible transport
   Ammonium [extracellular space] <-> Ammonium [cytosol]
   Genes: WP_026691952.1 or WP_026694603.1 (can also be spontaneous)

32. NO transport (diffusion)
   Nitric oxide [extracellular space] <-> Nitric oxide [cytosol]

33. O2 transport  diffusion
   O2 [extracellular space] <-> O2 [cytosol]
   Genes: none (spontaneous)

34. Phosphate reversible transport via symport
   H+ [extracellular space] + Phosphate [extracellular space] <-> H+ [cytosol] + Phosphate [cytosol]
   Genes: WP_026692567.1

35. Pantothenate reversible transport via proton symport
   H+ [extracellular space] + (R)-Pantothenate [extracellular space] <-> H+ [cytosol] + (R)-Pantothenate [cytosol]
   Genes: WP_026695252.1

36. L proline reversible transport via proton symport
   H+ [extracellular space] + L-Proline [extracellular space] <-> H+ [cytosol] + L-Proline [cytosol]
   Genes: WP_026692265.1 or WP_026692995.1 or WP_026695063.1 or WP_051348360.1

37. Putrescine/ornithine antiporter
   Ornithine [cytosol] + Putrescine [extracellular space] <-> Putrescine [cytosol] + Ornithine [extracellular space]
   Genes: WP_026695617.1

38. Pyridoxine transport via diffusion
   Pyridoxine [extracellular space] <-> Pyridoxine [cytosol]

39. L-serine via sodium symport
   Sodium [extracellular space] + L-Serine [extracellular space] -> Sodium [cytosol] + L-Serine [cytosol]
   Genes: WP_026695203.1

40. SO4t4 2
   2 Sodium [extracellular space] + Sulfate [extracellular space] -> 2 Sodium [cytosol] + Sulfate [cytosol]
   Genes: WP_026692959.1

41. Spermidine transport out via proton antiport
   Spermidine [cytosol] + H+ [extracellular space] -> H+ [cytosol] + Spermidine [extracellular space]
   Genes: WP_026693522.1

42. Succinate transport via proton symport (2 H)
   2 H+ [extracellular space] + Succinate [extracellular space] -> 2 H+ [cytosol] + Succinate [cytosol]
   Genes: WP_026695893.1

43. Succinate transport via proton symport
   H+ [extracellular space] + Succinate [extracellular space] <-> H+ [cytosol] + Succinate [cytosol]
   Genes: WP_026695893.1

44. Thiamine transport in via proton symport
   H+ [extracellular space] + Thiamin [extracellular space] -> H+ [cytosol] + Thiamin [cytosol]

45. L-threonine  via sodium symport
   Sodium [extracellular space] + L-Threonine [extracellular space] -> Sodium [cytosol] + L-Threonine [cytosol]
   Genes: WP_026695203.1

46. Uridine transport in via proton symport
   H+ [extracellular space] + Uridine [extracellular space] -> H+ [cytosol] + Uridine [cytosol]
   Genes: WP_026692939.1 or WP_026694524.1

47. Xanthine reversible transport
   Xanthine [extracellular space] <-> Xanthine [cytosol]
   Genes: WP_081416029.1

Genes: WP_026692769.1, WP_026695465.1, WP_026694149.1, WP_035321821.1, WP_026692616.1, WP_026694109.1, WP_026694595.1, WP_035323045.1, WP_026695893.1, WP_026692939.1, WP_026694524.1, WP_026696110.1, WP_026696112.1, WP_026696113.1, WP_051348831.1, WP_026694230.1, WP_026695317.1, WP_026696123.1, WP_026695126.1, WP_026693098.1, WP_026695064.1, WP_026692197.1, WP_026695942.1, WP_026696084.1, WP_026694563.1, WP_035323049.1, WP_026692268.1, WP_026694432.1, WP_026695939.1, WP_026691952.1, WP_026694603.1, WP_026692567.1, WP_026695252.1, WP_026692265.1, WP_026692995.1, WP_026695063.1, WP_051348360.1, WP_026695617.1, WP_026695203.1, WP_026692959.1, WP_026693522.1, WP_081416029.1

Subsystem: Transport, extracellular